S-adenosyl-L-methionine biosynthesis in Agrilutibacter terrestris

Class: Amino-acid biosynthesis. Proteins placed by automatic annotation (unreviewed entries).

Sub-pathway: S-adenosyl-L-methionine from L-methionine
Step 1 of 1: methionine adenosyltransferase (EC 2.5.1.6). Genes: metK (H8B22_09895, A0A7H0FUV3)
  L-methionine + ATP + H2O = S-adenosyl-L-methionine + phosphate + diphosphate [RHEA:21080]
